CDP-diacylglycerol biosynthesis in Salipiger abyssi

Class: Phospholipid metabolism. Proteins placed by automatic annotation (unreviewed entries).

Sub-pathway: CDP-diacylglycerol from sn-glycerol 3-phosphate
Step 3 of 3: phosphatidate cytidylyltransferase (EC 2.7.7.41). Genes: Ga0080574_TMP4306 (A0A1P8UZ25)
  a 1,2-diacyl-sn-glycero-3-phosphate + CTP + H(+) = a CDP-1,2-diacyl-sn-glycerol + diphosphate [RHEA:16229]
